Pathway: Phenylalanine metabolism - Monoraphidium neglectum
KEGG pathway mng00360
Organism: Monoraphidium neglectum (Eukaryotes > Plants > Green algae > Chlorophyceae)
Genes are placed on KEGG's reference pathway by orthology. The organism may not use every step.
Class: Metabolism > Amino acid metabolism

[Reactions]
* Phenylpyruvate <=> L-Phenylalanine. L-Phenylalanine + 2-Oxoglutarate <=> Phenylpyruvate + L-Glutamate (R00694, EC 2.6.1.1, 2.6.1.5, 2.6.1.57, 2.6.1.9). Catalysed by aspartate aminotransferase, chloroplastic: MNEG_2050; histidinol-phosphate aminotransferase: MNEG_8234; aromatic amino acid aminotransferase I / 2-aminoadipate transaminase: MNEG_3800; aspartate aminotransferase, cytoplasmic: MNEG_3068; aspartate aminotransferase, mitochondrial: MNEG_13466.
* Phenylpyruvate => 2-Hydroxyphenylacetate. Phenylpyruvate + Oxygen <=> 2-Hydroxyphenylacetate + CO2 (R01372, EC 1.13.11.27). Catalysed by 4-hydroxyphenylpyruvate dioxygenase: MNEG_3506, MNEG_6327.
* Phenylpyruvate <=> 2-Hydroxy-3-phenylpropenoate (R01378, EC 5.3.2.1). Catalysed by phenylpyruvate tautomerase: MNEG_7054.
* 2-Phenylacetamide => Phenylacetic acid. 2-Phenylacetamide + H2O <=> Phenylacetic acid + Ammonia (R02540, EC 3.5.1.4). Catalysed by amidase: MNEG_7762.
* L-Phenylalanine => Phenethylamine. L-Phenylalanine <=> Phenethylamine + CO2 (R00699, EC 4.1.1.28). Catalysed by aromatic-L-amino-acid/L-tryptophan decarboxylase: MNEG_7681, MNEG_7682.
* Phenethylamine <=> Phenylacetaldehyde. Phenethylamine + Oxygen + H2O <=> Phenylacetaldehyde + Ammonia + Hydrogen peroxide (R02613, EC 1.4.3.21, 1.4.3.4). Catalysed by monoamine oxidase: MNEG_6608; primary-amine oxidase: MNEG_0590, MNEG_2293.
